LPS lipid A biosynthesis in Bradyrhizobium stylosanthis

Class: Bacterial outer membrane biogenesis. Proteins placed by automatic annotation (unreviewed entries).

Member: glucosamine-1-phosphate N-acetyltransferase (EC 2.3.1.157); UDP-N-acetylglucosamine diphosphorylase (EC 2.7.7.23). Genes: glmU (FBZ96_1021252, A0A560E5W0)
  alpha-D-glucosamine 1-phosphate + acetyl-CoA = N-acetyl-alpha-D-glucosamine 1-phosphate + CoA + H(+) [RHEA:13725]
  N-acetyl-alpha-D-glucosamine 1-phosphate + UTP + H(+) = UDP-N-acetyl-alpha-D-glucosamine + diphosphate [RHEA:13509]
Member: UDP-3-O-(3-hydroxymyristoyl)glucosamine N-acyltransferase (EC 2.3.1.191). Genes: lpxD (FBZ96_106213, A0A560DJA6)
  a UDP-3-O-[(3R)-3-hydroxyacyl]-alpha-D-glucosamine + a (3R)-hydroxyacyl-[ACP] = a UDP-2-N,3-O-bis[(3R)-3-hydroxyacyl]-alpha-D-glucosamine + holo-[ACP] + H(+) [RHEA:53836]
Member: lipid-A-disaccharide synthase (EC 2.4.1.182). Genes: lpxB (FBZ96_106208, A0A560DJ69)
  a lipid X + a UDP-2-N,3-O-bis[(3R)-3-hydroxyacyl]-alpha-D-glucosamine = a lipid A disaccharide + UDP + H(+) [RHEA:67828]
